Organism: Armadillidium nasatum. Proteins placed by automatic annotation (unreviewed entries).

Other members. Genes: Pcyt1b_0 (Anas_14632, A0A5N5T6F3), Pcyt1b_1 (Anas_07669, A0A5N5TLC0)

Pathway: phosphatidylcholine biosynthesis (phospholipid metabolism) in Armadillidium nasatum.
